Organism: Thermocrinis minervae. Proteins placed by automatic annotation (unreviewed entries).

Sub-pathway: heme O from protoheme
Step 1 of 1: heme o synthase (EC 2.5.1.141). Genes: ctaB (SAMN05444391_0854, A0A1M6S274)
  heme b + (2E,6E)-farnesyl diphosphate + H2O = Fe(II)-heme o + diphosphate [RHEA:28070]

Pathway: heme O biosynthesis (porphyrin-containing compound metabolism) in Thermocrinis minervae.
